UDP-alpha-D-glucuronate biosynthesis in Thermacetogenium phaeum DSM 12270

Class: Nucleotide-sugar biosynthesis. Proteins placed by automatic annotation (unreviewed entries).

Sub-pathway: UDP-alpha-D-glucuronate from UDP-alpha-D-glucose
Step 1 of 1: UDP-glucose 6-dehydrogenase (EC 1.1.1.22). Genes: tuaD (Tph_c02690, K4LC58)
  UDP-alpha-D-glucose + 2 NAD(+) + H2O = UDP-alpha-D-glucuronate + 2 NADH + 3 H(+) [RHEA:23596]
